Folate Metabolism in Mariniradius saccharolyticus AK6
Subsystem of EMBL GEMs Mariniradius saccharolyticus AK6, a genome-scale metabolic model of Mariniradius saccharolyticus AK6. It holds 12 reactions and 10 genes.
The model file names no subsystems; reactions are grouped by the subsystem or pathway that their identifiers have in BiGG, VMH, KEGG or MetaCyc, so a group may be only a fragment of its pathway.

1. Alkaline phosphatase  Dihydroneopterin, EC 3.1.3.1
   2-Amino-4-hydroxy-6-(erythro-1,2,3-trihydroxypropyl)dihydropteridine triphosphate + 3 H2O -> Dihydroneopterin + 2 H+ + 3 Phosphate  (cytosol)
   Genes: WP_008623702.1

2. Glycolaldehyde dehydrogenase, EC 1.2.1.21
   Glycolaldehyde + H2O + NAD+ -> Glycolate + 2 H+ + NADH  (cytosol)
   Genes: WP_008624914.1

3. 2-amino-4-hydroxy-6-hydroxymethyldihydropteridine diphosphokinase
   ATP + 2 Amino 4 hydroxy 6 hydroxymethyl 7 8 dihydropteridine -> AMP + H+ + 2 Amino 4 hydroxy 6 hydroxymethyl 7 8 dihydropteridine diphosphate  (cytosol)
   Genes: WP_008626594.1

4. Dihydropteroate synthase, EC 2.5.1.15
   4-Aminobenzoate + 2 Amino 4 hydroxy 6 hydroxymethyl 7 8 dihydropteridine diphosphate -> Dihydropteroate + Diphosphate  (cytosol)
   Genes: WP_008623508.1 or WP_008626594.1

5. Methylenetetrahydrofolate dehydrogenase (NADP), EC 1.5.1.5
   5,10-Methylenetetrahydrofolate + NADP+ <-> 5,10-Methenyltetrahydrofolate + NADPH  (cytosol)
   Genes: WP_008627038.1

6. Methenyltetrahydrofolate cyclohydrolase, EC 3.5.4.9
   H2O + 5,10-Methenyltetrahydrofolate <-> 10-Formyltetrahydrofolate + H+  (cytosol)
   Genes: WP_008627038.1 or WP_008630668.1

7. Formyltetrahydrofolate deformylase, EC 3.5.1.10
   10-Formyltetrahydrofolate + H2O -> Formate + H+ + 5,6,7,8-Tetrahydrofolate  (cytosol)
   Genes: WP_008624868.1

8. Formate-tetrahydrofolate ligase, EC 6.3.4.3
   ATP + Formate + 5,6,7,8-Tetrahydrofolate -> 10-Formyltetrahydrofolate + ADP + Phosphate  (cytosol)
   Genes: WP_008630668.1

9. Tetrahydrofolate aminomethyltransferase, EC 2.1.2.10
   H2O + 5,10-Methenyltetrahydrofolate -> 5-Formyltetrahydrofolate + H+  (cytosol)
   Genes: WP_008627872.1

10. Aminomethyltransferase, EC 2.1.2.10
   5-Formyltetrahydrofolate + H+ -> H2O + 5,10-Methenyltetrahydrofolate  (cytosol)
   Genes: WP_008627591.1

11. 5 formethyltetrahydrofolate cyclo ligase, EC 6.3.3.2
   5-Formyltetrahydrofolate + ATP -> ADP + 5,10-Methenyltetrahydrofolate + Phosphate  (cytosol)
   Genes: WP_008627591.1

12. 5 10 methylenetetrahydrofolatereductase  NADPH, EC 1.5.1.20
   2 H+ + 5,10-Methylenetetrahydrofolate + NADPH -> 5-Methyltetrahydrofolate + NADP+  (cytosol)
   Genes: WP_008623612.1